Pathway: Glycine, serine and threonine metabolism - Paracoccus yeei
KEGG pathway pye00260
Organism: Paracoccus yeei (Prokaryotes > Bacteria > Alphaproteobacteria > Paracoccus)
The steps and any description are KEGG's general ones. This genome's genes are matched to them by orthology.
Class: Metabolism > Amino acid metabolism

[Ectoine degradation, ectoine => aspartate (module M00919, complete in this genome)]
1) Ectoine => N(alpha)-Acetyl-L-2,4-diaminobutyrate. Ectoine + H2O <=> N(alpha)-Acetyl-L-2,4-diaminobutyrate (R09800, EC 3.5.4.44). Catalysed by ectoine hydrolase: doeA (A6J80_21895).
2) N(alpha)-Acetyl-L-2,4-diaminobutyrate => L-2,4-Diaminobutanoate. N(alpha)-Acetyl-L-2,4-diaminobutyrate + H2O <=> L-2,4-Diaminobutanoate + Acetate (R09801, EC 3.5.1.125). Catalysed by N2-acetyl-L-2,4-diaminobutanoate deacetylase: doeB (A6J80_21900).
3) L-2,4-Diaminobutanoate => L-Aspartate 4-semialdehyde. L-Glutamate + L-Aspartate 4-semialdehyde <=> 2-Oxoglutarate + L-2,4-Diaminobutanoate (R06977, EC 2.6.1.76). Catalysed by L-2,4-diaminobutyrate transaminase: A6J80_21910.
4) L-Aspartate 4-semialdehyde => L-Aspartate. L-Aspartate 4-semialdehyde + NAD+ + H2O <=> L-Aspartate + NADH + H+ (R09805, EC 1.2.1.-). Catalysed by aspartate-semialdehyde dehydrogenase: A6J80_21905.

[Serine biosynthesis, glycerate-3P => serine (module M00020, complete in this genome)]
1) 3-Phospho-D-glycerate <=> 3-Phosphonooxypyruvate. 3-Phospho-D-glycerate + NAD+ <=> 3-Phosphonooxypyruvate + NADH + H+ (R01513, EC 1.1.1.95). Catalysed by D-3-phosphoglycerate dehydrogenase / 2-oxoglutarate reductase: A6J80_07765, A6J80_12630, A6J80_19525, A6J80_19685.
2) 3-Phosphonooxypyruvate <=> O-Phospho-L-serine. O-Phospho-L-serine + 2-Oxoglutarate <=> 3-Phosphonooxypyruvate + L-Glutamate (R04173, EC 2.6.1.52). Catalysed by phosphoserine aminotransferase: A6J80_07770.
3) O-Phospho-L-serine => L-Serine. O-Phospho-L-serine + H2O <=> L-Serine + Orthophosphate (R00582, EC 3.1.3.3). Catalysed by phosphoserine phosphatase: serB (A6J80_07775).

[Betaine biosynthesis, choline => betaine (module M00555, complete in this genome)]
1) Choline => Betaine aldehyde. Choline + Acceptor <=> Betaine aldehyde + Reduced acceptor (R01025, EC 1.1.99.1). Catalysed by choline dehydrogenase: betA (A6J80_06380).
2) Betaine aldehyde => Betaine. Betaine aldehyde + NAD+ + H2O <=> Betaine + NADH + 2 H+ (R02565, EC 1.2.1.8). Catalysed by betaine-aldehyde dehydrogenase: A6J80_06385. Alternatively: Betaine aldehyde + NADP+ + H2O <=> Betaine + NADPH + 2 H+ (R02566, EC 1.2.1.8). Catalysed by betaine-aldehyde dehydrogenase: A6J80_06385.

[Glycine cleavage system (module M00621, complete in this genome)]
1) Glycine + Lipoylprotein <=> [Protein]-S8-aminomethyldihydrolipoyllysine + CO2 (R03425, EC 1.4.4.2). Catalysed by glycine cleavage system P protein (glycine dehydrogenase): gcvP (A6J80_08835).
2) [Protein]-S8-aminomethyldihydrolipoyllysine + Tetrahydrofolate <=> Dihydrolipoylprotein + 5,10-Methylenetetrahydrofolate + Ammonia (R04125, EC 2.1.2.10). Catalysed by glycine cleavage system T protein (aminomethyltransferase): gcvT (A6J80_08845), A6J80_01580, A6J80_01590.
3) Dihydrolipoylprotein => Lipoylprotein. Dihydrolipoylprotein + NAD+ <=> Lipoylprotein + NADH + H+ (R03815, EC 1.8.1.4). Catalysed by dihydrolipoyl dehydrogenase: lpdA (A6J80_13240), lpdA (A6J80_14910).
4) From the substrate of step 2: Glycine + Tetrahydrofolate => Ammonia + 5,10-Methylenetetrahydrofolate. Glycine + Tetrahydrofolate + NAD+ <=> 5,10-Methylenetetrahydrofolate + Ammonia + CO2 + NADH + H+ (R01221, EC 1.4.1.27). Catalysed by glycine cleavage system P protein (glycine dehydrogenase): gcvP; dihydrolipoyl dehydrogenase: lpdA; glycine cleavage system T protein (aminomethyltransferase): gcvT, A6J80_01580, A6J80_01590; glycine cleavage system H protein: gcvH (A6J80_08840).

[Threonine biosynthesis, aspartate => homoserine => threonine (module M00018, partly present)]
1) L-Aspartate => 4-Phospho-L-aspartate. ATP + L-Aspartate <=> ADP + 4-Phospho-L-aspartate (R00480, EC 2.7.2.4). Catalysed by aspartate kinase: A6J80_15395.
2) 4-Phospho-L-aspartate => L-Aspartate 4-semialdehyde. L-Aspartate 4-semialdehyde + Orthophosphate + NADP+ <=> 4-Phospho-L-aspartate + NADPH + H+ (R02291, EC 1.2.1.11). Catalysed by aspartate-semialdehyde dehydrogenase: A6J80_09410.
3) L-Aspartate 4-semialdehyde <=> L-Homoserine. L-Homoserine + NAD+ <=> L-Aspartate 4-semialdehyde + NADH + H+ (R01773, EC 1.1.1.3). Catalysed by homoserine dehydrogenase: A6J80_17665. Alternatively: L-Homoserine + NADP+ <=> L-Aspartate 4-semialdehyde + NADPH + H+ (R01775, EC 1.1.1.3). Catalysed by homoserine dehydrogenase: A6J80_17665.
4) L-Homoserine => O-Phospho-L-homoserine. Reaction R01771. No gene is listed for this step.
5) O-Phospho-L-homoserine => L-Threonine. O-Phospho-L-homoserine + H2O <=> L-Threonine + Orthophosphate (R01466, EC 4.2.3.1). Catalysed by threonine synthase: A6J80_14750.

[Betaine degradation, bacteria, betaine => pyruvate (module M00975, partly present)]
1) Betaine => N,N-Dimethylglycine. Reaction R13016. No gene is listed for this step.
2) N,N-Dimethylglycine => Sarcosine. N,N-Dimethylglycine + Tetrahydrofolate + Electron-transferring flavoprotein <=> Sarcosine + 5,10-Methylenetetrahydrofolate + Reduced electron-transferring flavoprotein (R01565, EC 1.5.8.4). Catalysed by dimethylglycine dehydrogenase: A6J80_15065.
3) Sarcosine => Glycine. Sarcosine + H2O + Oxygen <=> Glycine + Formaldehyde + Hydrogen peroxide (R00610, EC 1.5.3.1). Catalysed by sarcosine oxidase, subunit alpha: A6J80_13000; sarcosine oxidase, subunit beta: A6J80_12980; sarcosine oxidase, subunit delta: A6J80_12995; sarcosine oxidase, subunit gamma: A6J80_13005. Alternatively: Sarcosine + Tetrahydrofolate + Oxygen <=> Glycine + 5,10-Methylenetetrahydrofolate + Hydrogen peroxide (R12967, EC 1.5.3.24). Catalysed by sarcosine oxidase, subunit alpha: A6J80_13000; sarcosine oxidase, subunit beta: A6J80_12980; sarcosine oxidase, subunit delta: A6J80_12995; sarcosine oxidase, subunit gamma: A6J80_13005.
4) Glycine <=> L-Serine. 5,10-Methylenetetrahydrofolate + Glycine + H2O <=> Tetrahydrofolate + L-Serine (R00945, EC 2.1.2.1). Catalysed by glycine hydroxymethyltransferase: glyA (A6J80_15705).
5) L-Serine => Pyruvate. L-Serine <=> Pyruvate + Ammonia (R00220, EC 4.3.1.17, 4.3.1.19). Catalysed by L-serine dehydratase: A6J80_05145; threonine dehydratase: A6J80_21885, A6J80_06550.

[Further reactions]
5-Hydroxyectoine <=> (2S,3S)-2-Acetamido-3-hydroxy-4-aminobutyrate. 5-Hydroxyectoine + H2O <=> (2S,3S)-2-Acetamido-3-hydroxy-4-aminobutyrate (R13638, EC 3.5.4.44). Catalysed by ectoine hydrolase: doeA.
(2S,3S)-2-Acetamido-3-hydroxy-4-aminobutyrate => 4-Amino-L-allothreonine. (2S,3S)-2-Acetamido-3-hydroxy-4-aminobutyrate + H2O <=> 4-Amino-L-allothreonine + Acetate (R13639, EC 3.5.1.125). Catalysed by N2-acetyl-L-2,4-diaminobutanoate deacetylase: doeB.
L-Threonine <=> Glycine. L-Threonine <=> Glycine + Acetaldehyde (R00751, EC 4.1.2.48). Catalysed by threonine aldolase: A6J80_02640.
Glycine <=> Glyoxylate. Glycine + 2-Oxoglutarate <=> Glyoxylate + L-Glutamate (R00372, EC 2.6.1.44). Catalysed by alanine-glyoxylate transaminase / serine-glyoxylate transaminase / serine-pyruvate transaminase: A6J80_06650, A6J80_18870.
Creatine => Sarcosine. Creatine + H2O <=> Sarcosine + Urea (R01566, EC 3.5.3.3). Catalysed by creatinase: A6J80_03015.
Glycine => 5-Aminolevulinate. Succinyl-CoA + Glycine <=> 5-Aminolevulinate + CoA + CO2 (R00830, EC 2.3.1.37). Catalysed by 5-aminolevulinate synthase: hemA (A6J80_04005).
Glycine <=> L-Allothreonine. L-Allothreonine <=> Glycine + Acetaldehyde (R06171, EC 4.1.2.48). Catalysed by threonine aldolase: A6J80_02640.
L-Threonine => 2-Oxobutanoate. L-Threonine <=> 2-Oxobutanoate + Ammonia (R00996, EC 4.3.1.19). Catalysed by threonine dehydratase: A6J80_21885, A6J80_06550.
L-Serine <=> Hydroxypyruvate. L-Serine + Pyruvate <=> Hydroxypyruvate + L-Alanine (R00585, EC 2.6.1.51). Catalysed by alanine-glyoxylate transaminase / serine-glyoxylate transaminase / serine-pyruvate transaminase: A6J80_06650, A6J80_18870.
L-Serine <=> Glycine. L-Serine + Glyoxylate <=> Hydroxypyruvate + Glycine (R00588, EC 2.6.1.45). Catalysed by alanine-glyoxylate transaminase / serine-glyoxylate transaminase / serine-pyruvate transaminase: A6J80_06650, A6J80_18870.
L-Serine => L-Tryptophan. L-Serine + Indoleglycerol phosphate <=> L-Tryptophan + D-Glyceraldehyde 3-phosphate + H2O (R02722, EC 4.2.1.20). Catalysed by tryptophan synthase alpha chain: A6J80_08555; tryptophan synthase beta chain: trpB (A6J80_02505).
D-Glycerate <=> Hydroxypyruvate. D-Glycerate + NAD+ <=> Hydroxypyruvate + NADH + H+ (R01388, EC 1.1.1.81). Catalysed by glyoxylate/hydroxypyruvate reductase: A6J80_03805.
D-Glycerate <=> Hydroxypyruvate. D-Glycerate + NADP+ <=> Hydroxypyruvate + NADPH + H+ (R01392, EC 1.1.1.79, 1.1.1.81). Catalysed by glyoxylate/hydroxypyruvate reductase: A6J80_03805.
D-Glycerate => 2-Phospho-D-glycerate. D-Glycerate + ATP <=> 2-Phospho-D-glycerate + ADP (R08572, EC 2.7.1.165). Catalysed by glycerate 2-kinase: A6J80_19645; glycerate 2-kinase: A6J80_21485, A6J80_08125.
2-Phospho-D-glycerate <=> 3-Phospho-D-glycerate (R01518, EC 5.4.2.12). Catalysed by 2,3-bisphosphoglycerate-independent phosphoglycerate mutase: A6J80_12265.

[Modules complete in this genome]
Serine biosynthesis, glycerate-3P => serine (M00020)
Betaine biosynthesis, choline => betaine (M00555)
Glycine cleavage system (M00621)
Ectoine degradation, ectoine => aspartate (M00919)
